TRIM11: predicted functional interactions
Reactome functional interaction network. Organism: Homo sapiens.

TRIM11 has a predicted functional interaction (classifier score) with AIM2 (0.91), PAX6 (0.91), TRIM29 (0.93).